CMP-3-deoxy-D-manno-octulosonate biosynthesis in Acinetobacter lanii

Class: Nucleotide-sugar biosynthesis. Proteins placed by automatic annotation (unreviewed entries).

Sub-pathway: CMP-3-deoxy-D-manno-octulosonate from 3-deoxy-D-manno-octulosonate and CTP
Step 1 of 1: 3-deoxy-manno-octulosonate cytidylyltransferase (EC 2.7.7.38). Genes: kdsB (G8D99_06015, A0A6G8S336)
  3-deoxy-alpha-D-manno-oct-2-ulosonate + CTP = CMP-3-deoxy-beta-D-manno-octulosonate + diphosphate [RHEA:23448]
